L-valine degradation in Rhodoferax koreensis

Class: Amino-acid degradation. Proteins placed by automatic annotation (unreviewed entries).

Member: 3-hydroxyisobutyrate dehydrogenase (EC 1.1.1.31). Genes: RD110_14830 (A0A1P8JX28)
  3-hydroxy-2-methylpropanoate + NAD(+) = 2-methyl-3-oxopropanoate + NADH + H(+) [RHEA:17681]
